Pathway: Chlorocyclohexane and chlorobenzene degradation - Serratia sp. AS12
KEGG pathway srs00361
Organism: Serratia sp. AS12 (Prokaryotes > Bacteria > Enterobacteria > Serratia)
Genes are placed on KEGG's reference pathway by orthology. The organism may not use every step.
Class: Metabolism > Xenobiotics biodegradation and metabolism

Reactions
* 2,5-Dichloro-carboxymethylenebut-2-en-4-olide => 2,5-Dichloro-4-oxohex-2-enedioate. 2,5-Dichloro-carboxymethylenebut-2-en-4-olide + H2O <=> 2,5-Dichloro-4-oxohex-2-enedioate (R06835, EC 3.1.1.45). Catalysed by carboxymethylenebutenolidase: SerAS12_0199.
* cis-2-Chloro-4-carboxymethylenebut-2-en-1,4-olide => 2-Chloromaleylacetate. cis-2-Chloro-4-carboxymethylenebut-2-en-1,4-olide + H2O <=> 2-Chloromaleylacetate (R05511, EC 3.1.1.45). Catalysed by carboxymethylenebutenolidase: SerAS12_0199.
* trans-4-Carboxymethylenebut-2-en-4-olide => 2-Maleylacetate. trans-4-Carboxymethylenebut-2-en-4-olide + H2O <=> 2-Maleylacetate (R06838, EC 3.1.1.45). Catalysed by carboxymethylenebutenolidase: SerAS12_0199.
* cis-4-Carboxymethylenebut-2-en-4-olide => 2-Maleylacetate. cis-4-Carboxymethylenebut-2-en-4-olide + H2O <=> 2-Maleylacetate (R03893, EC 3.1.1.45). Catalysed by carboxymethylenebutenolidase: SerAS12_0199.
* Protoanemonin => cis-Acetylacrylate. Protoanemonin + H2O <=> cis-Acetylacrylate (R05510, EC 3.1.1.45). Catalysed by carboxymethylenebutenolidase: SerAS12_0199.
* 2,3,5-Trichlorodienelactone => 2,3,5-Trichloromaleylacetate. 2,3,5-Trichlorodienelactone + H2O <=> 2,3,5-Trichloromaleylacetate (R09136, EC 3.1.1.45). Catalysed by carboxymethylenebutenolidase: SerAS12_0199.
